Ether lipid metabolism - Stakelama tenebrarum
KEGG pathway spzr00565
Organism: Stakelama tenebrarum (Prokaryotes > Bacteria > Alphaproteobacteria > Stakelama)
The steps and any description are KEGG's general ones. This genome's genes are matched to them by orthology.
Class: Metabolism > Lipid metabolism

Reactions
* O-1-Alk-1-enyl-2-acyl-sn-glycero-3-phosphoethanolamine => 1-(1-Alkenyl)-sn-glycero-3-phosphoethanolamine. O-1-Alk-1-enyl-2-acyl-sn-glycero-3-phosphoethanolamine + H2O <=> 1-(1-Alkenyl)-sn-glycero-3-phosphoethanolamine + Carboxylate (R07379, EC 3.1.1.4). Catalysed by phospholipase A1/A2: G5C33_02595.
* 1-Radyl-2-acyl-sn-glycero-3-phosphocholine => 1-Organyl-2-lyso-sn-glycero-3-phosphocholine. 1-Radyl-2-acyl-sn-glycero-3-phosphocholine + H2O <=> 1-Organyl-2-lyso-sn-glycero-3-phosphocholine + Carboxylate (R07387, EC 3.1.1.4). Catalysed by phospholipase A1/A2: G5C33_02595.
